Dimethylallyl diphosphate biosynthesis in Spiribacter vilamensis

Class: Isoprenoid biosynthesis. Proteins placed by automatic annotation (unreviewed entries).

Sub-pathway: dimethylallyl diphosphate from (2E)-4-hydroxy-3-methylbutenyl diphosphate
Step 1 of 1: 4-hydroxy-3-methylbut-2-enyl diphosphate reductase (EC 1.17.7.4). Genes: ispH (EV698_0175, A0A4Q8CYH3)
  isopentenyl diphosphate + 2 oxidized [2Fe-2S]-[ferredoxin] + H2O = (2E)-4-hydroxy-3-methylbut-2-enyl diphosphate + 2 reduced [2Fe-2S]-[ferredoxin] + 2 H(+) [RHEA:24488]
  dimethylallyl diphosphate + 2 oxidized [2Fe-2S]-[ferredoxin] + H2O = (2E)-4-hydroxy-3-methylbut-2-enyl diphosphate + 2 reduced [2Fe-2S]-[ferredoxin] + 2 H(+) [RHEA:24825]
